One subsystem of AGORA2 Gordonia rubripertincta NBRC 101908, a genome-scale metabolic model of Gordonia rubripertincta NBRC 101908, version 2.01: 4 reactions and 5 genes.
Reactions are grouped by the subsystem they have in other AGORA2 strains.

- Adenine + 5-Phospho-alpha-D-ribose 1-diphosphate -> AMP + Diphosphate in the cytoplasm. Adenine Phosphoribosyltransferase (EC 2.4.2.7, 2.4.2.8), encoded by g.23931.CDS.1740.
- Guanine + 5-Phospho-alpha-D-ribose 1-diphosphate -> GMP + Diphosphate in the cytoplasm. Guanine Phosphoribosyltransferase (EC 2.4.2.22, 2.4.2.7, 2.4.2.8), encoded by g.23931.CDS.2418.
- Hypoxanthine + 5-Phospho-alpha-D-ribose 1-diphosphate -> IMP + Diphosphate in the cytoplasm. Hypoxanthine Phosphoribosyltransferase (Hypoxanthine) (EC 2.4.2.8), encoded by g.23931.CDS.2418.
- 5-Phospho-alpha-D-ribose 1-diphosphate + uracil -> Diphosphate + UMP in the cytoplasm. uracil phosphoribosyltransferase (EC 2.4.2.9), encoded by (g.23931.CDS.1080 or g.23931.CDS.2717 or g.23931.CDS.1702) and g.23931.CDS.1080.

Subsystem: Nucleotide salvage pathway